Pathway: Bacterial secretion system - Deinococcus grandis
KEGG pathway dga03070
Organism: Deinococcus grandis (Prokaryotes > Bacteria > Deinococcota > Deinococcus)
Derived from the reference map by orthology, which does not show that the pathway is active here.
Class: Environmental Information Processing > Membrane transport

[Genes]
  DEGR_08390: hypothetical protein [K12340]
  DEGR_33310: hypothetical protein [K12340]
  DEGR_14650: protein translocase subunit SecDF [K12257]
  secE (DEGR_06660): protein translocase subunit SecE [K03073]
  secG (DEGR_16940): preprotein translocase subunit SecG [K03075]
  secY (DEGR_25290): protein translocase subunit SecY [K03076]
  yidC (DEGR_09840): membrane protein insertase YidC [K03217]
  secA (DEGR_18020): protein translocase subunit SecA [K03070; EC 7.4.2.8]
  ftsY (DEGR_12380): signal recognition particle receptor FtsY [K03110]
  ffh (DEGR_17880): signal recognition particle protein [K03106; EC 3.6.5.4]
  DEGR_06310: hypothetical protein [K03116]
  DEGR_13910: hypothetical protein [K03116]
  tatC (DEGR_06320): Sec-independent protein translocase protein TatC [K03118]
